# Lipid metabolism > lipid degradation > fatty acid degradation > alpha-oxidation > alpha dioxygenase

Organism: Oryza sativa Kitaake
Source: MapMan bin assignment (PLAZA 5.0)

Genes assigned to this bin (1):
- OsKitaake12g118500

Identifier: 5.7.3.4.1
Parent bin: Lipid metabolism > lipid degradation > fatty acid degradation > alpha-oxidation
